# CBX5
Organism: Homo sapiens

Predicted complexes listed under this subunit:
CBX5, CBX3, SUV39H2 [hu.MAP]
TCAP, CBX5, SUV39H2 [hu.MAP3]
CBX5, CBX1, RLF, CBX3 [hu.MAP]
CBX5, CBX1, CBX3, MDC1 [hu.MAP]
CBX5, CBX1, CBX3, CENPV [hu.MAP]
CBX5, CBX1, CBX3, ADNP2, ZNF280C, SUV39H2 [hu.MAP3]
CBX5, CDCA8, SGO1, AURKB, INCENP [CFinder, Compleat]
MACROH2A1, KRT7, CBX5, DIDO1, MACROH2A2 [Havugimana2012]
CBX5, CBX1, CBX3, ZNF776, ADNP2, ZNF280C, SUV39H2 [hu.MAP3]
DNMT1, CBX5, CBX1, EHMT2, DNMT3B, DNMT3A [CFinder, Compleat]
CBX5, CBX1, HSPA14, CBX3, MPPED2, POGZ [Compleat, NetworkBlast]
CBX5, CDCA8, ZFP1, POGZ, AURKB, DDX27, INCENP [Compleat, NetworkBlast]
CBX5, CBX1, CBX3, ZNF776, ADNP2, ZNF280C, DSN1, SUV39H2, ZNF581 [hu.MAP3]
CBX5, CBX1, CBX3, ZNF776, ADNP2, ZNF280C, ADNP, SUV39H2, ZNF581 [hu.MAP3]
SVIL, H1-4, H1-5, CBX5, ALDH18A1, CBX1, CBX3, VGLL4, MPPED2, POGZ [Compleat, NetworkBlast]
SUV39H1, MAGEC1, CBX5, CBX1, CBX3, ZMYM4, ZNF776, ADNP2, POGZ, ZNF280C, ZNF428, CHAMP1, ADNP, SUV39H2, ZNF581, MAD2L2 [hu.MAP3]